Organism: Erigeron canadensis
Source: MapMan bin assignment (PLAZA 5.0)

Deadenylase component (2):
ECA236G3227 ECA248G2312

Deadenylase component CAF1 (2):
ECA233G2637, ECA246G2328

Scaffold component NOT1 (2):
ECA234G0500, ECA236G0609

Component NOT2 (3):
ECA236G0810, ECA240G2378, ECA247G4039

Component NOT3/5 (2):
ECA233G5856, ECA238G3293

Component NOT4 (3):
ECA238G1845, ECA247G3976, ECA233G0924

MapMan bin: RNA processing > RNA surveillance > mRNA deadenylation-dependent decay > mRNA deadenylation > CCR4-NOT complex
Identifier: 16.4.2.1.2
Parent bin: RNA processing > RNA surveillance > mRNA deadenylation-dependent decay > mRNA deadenylation
Child terms with annotated genes: RNA processing > RNA surveillance > mRNA deadenylation-dependent decay > mRNA deadenylation > CCR4-NOT complex > deadenylase component CCR4 (2); RNA processing > RNA surveillance > mRNA deadenylation-dependent decay > mRNA deadenylation > CCR4-NOT complex > deadenylase component CAF1 (2); RNA processing > RNA surveillance > mRNA deadenylation-dependent decay > mRNA deadenylation > CCR4-NOT complex > scaffold component NOT1 (2); RNA processing > RNA surveillance > mRNA deadenylation-dependent decay > mRNA deadenylation > CCR4-NOT complex > component NOT2 (3); RNA processing > RNA surveillance > mRNA deadenylation-dependent decay > mRNA deadenylation > CCR4-NOT complex > component NOT3/5 (2); RNA processing > RNA surveillance > mRNA deadenylation-dependent decay > mRNA deadenylation > CCR4-NOT complex > component NOT4 (3)
